A KEGG organism pathway
Organism: Calonectris borealis (Cory's shearwater) (Eukaryotes > Animals > Birds > other Neoaves)
Derived from the reference map by orthology, which does not show that the pathway is active here.
Only part of this genome's gene assignments is listed here.

## Interactions and regulation (reference wiring, genes placed by orthology)
  142073863 [TNFSF14] activates TNFRSF14.
  TNFRSF14 activates TRAF2/TRAF5.
  TRAF2/TRAF5 acts indirectly on CHUK/IKBKB/142074297 [IKBKG] (phosphorylation).
  CHUK/IKBKB/142074297 [IKBKG] phosphorylates NFKBIA.
  The complex of ITGA5 + ITGB3 activates SRC.
  SRC activates SYK.
  SYK activates CARD9.
  TLR2/142081994 [TLR2] activates MYD88.
  MYD88 activates the complex of IRAK4 + IRAK1 + TRAF6.
  The complex of IRAK4 + IRAK1 + TRAF6 activates CHUK and the complex of TAB1/TAB2 + MAP3K7.
  The complex of TAB1/TAB2 + MAP3K7 activates CHUK/IKBKB/142074297 [IKBKG].
  CHUK activates IRF7.
  IRF7 induces expression of 142075506 [IFNA] and 142074659 [IFNB] group (142074659 [IFNB], 142074692 [IFNB], 142074712 [IFNB], 142074713 [IFNB], 142074715 [IFNB], 142074742 [IFNB], 142074762 [IFNB], 142074763 [IFNB], 142074764 [IFNB], 142074765 [IFNB], 142074774 [IFNB], 142074775 [IFNB], 142074793 [IFNB], 142074803 [IFNB], 142074804 [IFNB], 142074812 [IFNB], 142074815 [IFNB], 142074898 [IFNB], 142074909 [IFNB], 142074931 [IFNB], 142074932 [IFNB], 142074933 [IFNB], 142074935 [IFNB], 142074936 [IFNB], 142075121 [IFNB], 142075161 [IFNB], 142075229 [IFNB], 142075334 [IFNB], 142075339 [IFNB], 142075374 [IFNB], 142075375 [IFNB], 142075451 [IFNB], 142075473 [IFNB], 142075474 [IFNB], 142075495 [IFNB], 142075496 [IFNB], 142075559 [IFNB], 142075560 [IFNB], 142075565 [IFNB], 142075588 [IFNB], 142075605 [IFNB], 142075606 [IFNB], 142075701 [IFNB], 142075719 [IFNB], 142075720 [IFNB], 142076093 [IFNB]).
  NFKB1/RELA induces expression of BIRC2, NFKB1 and RELA.
  C3 binds C5 and CFP.
  TLR3 activates TICAM1.
  TICAM1 activates the complex of IRAK4 + IRAK1 + TRAF6.
  NFKB1/RELA induces expression of 142093659 [IL1B], 142090718 [CCL5], IL6 and IL12A/IL12B/142081565 [IL12B].
  RIGI activates MAVS.
  MAVS activates the complex of IRAK4 + IRAK1 + TRAF6 and TRAF3.
  TRAF3 activates the complex of IKBKE + TBK1.
  The complex of IKBKE + TBK1 activates IRF7 by phosphorylation.
  IFIH1 activates MAVS.
  CGAS activates Cyclic GMP-AMP.
  TBK1 activates IRF7.
  EIF2AK2 phosphorylates EIF2S1.
  PPP1CB/PPP1CA/PPP1CC inhibits EIF2S1 by dephosphorylation.
  2-5A activates RNASEL.
  142075506 [IFNA] group (142075506 [IFNA], 142074659 [IFNB], 142074692 [IFNB], 142074712 [IFNB], 142074713 [IFNB], 142074715 [IFNB], 142074742 [IFNB], 142074762 [IFNB], 142074763 [IFNB], 142074764 [IFNB], 142074765 [IFNB], 142074774 [IFNB], 142074775 [IFNB], 142074793 [IFNB], 142074803 [IFNB], 142074804 [IFNB], 142074812 [IFNB], 142074815 [IFNB], 142074898 [IFNB], 142074909 [IFNB], 142074931 [IFNB], 142074932 [IFNB], 142074933 [IFNB], 142074935 [IFNB], 142074936 [IFNB], 142075121 [IFNB], 142075161 [IFNB], 142075229 [IFNB], 142075334 [IFNB], 142075339 [IFNB], 142075374 [IFNB], 142075375 [IFNB], 142075451 [IFNB], 142075473 [IFNB], 142075474 [IFNB], 142075495 [IFNB], 142075496 [IFNB], 142075559 [IFNB], 142075560 [IFNB], 142075565 [IFNB], 142075588 [IFNB], 142075605 [IFNB], 142075606 [IFNB], 142075701 [IFNB], 142075719 [IFNB], 142075720 [IFNB], 142076093 [IFNB]) activates IFNAR1/IFNAR2.
  IFNAR1/IFNAR2 binds JAK1/TYK2.
  JAK1/TYK2 activates STAT1/STAT2 by phosphorylation.
  STAT1/STAT2 induces expression of EIF2AK2.
  IFNG activates IFNGR1/IFNGR2.
  IFNGR1/IFNGR2 binds JAK1/JAK2.
  JAK1/JAK2 activates STAT1 by phosphorylation.
  STAT1 induces expression of EIF2AK2.
  SOCS3 inhibits JAK1/TYK2.
  TAP2 group (TAP2, 142074132 [ABCB2], 142074136 [ABCB3], 142074219 [ABCB3]) binds the complex of PDIA3 + CALR/CALR3.
  The complex of PDIA3 + CALR/CALR3 binds 142074137 [MHC1].
  142074137 [MHC1] binds B2M.
  CD74 binds 142074139 [MHC2] group (142074139 [MHC2], 142074140 [MHC2], 142074141 [MHC2], 142074142 [MHC2], 142074143 [MHC2]).
  SRPK1 activates SRSF1 group (SRSF1, SRSF2, SRSF3, SRSF5, SRSF6, SRSF4, SRSF7, 142082987 [SRSF4_5_6], 142081038 [SRSF7]) by phosphorylation.
  SRSF1 group has lost its interaction with NXF1.
  PIK3CA group (PIK3CA, PIK3CB, PIK3CD, PIK3R1, PIK3R3, PIK3R2, 142074900 [PIK3R1_2_3]) activates Phosphatidylinositol-3,4,5-trisphosphate.
  Phosphatidylinositol-3,4,5-trisphosphate activates AKT2/AKT3/AKT1.
  AKT2/AKT3/AKT1 inhibits the complex of TSC1 + TSC2.
  The complex of TSC1 + TSC2 inhibits RHEB.
  RHEB activates MTOR.
  MTOR inhibits EIF4EBP1.
  FASLG activates FAS.
  FAS activates FADD.
  FADD activates CASP8/142083699 [CASP8].
  CASP8/142083699 [CASP8] activates CASP3 and BID.
  BID activates 142076694 [BAX] and BAK1.
  142076694 [BAX] activates CYCS/142083629 [CYC].
  CYCS/142083629 [CYC] activates CASP9.
  CASP9 activates CASP3.
  BAK1 activates CYCS/142083629 [CYC].
  TNFRSF1A indirectly activates TRADD.
  TRADD activates FADD.
  BCL2 inhibits BAK1.
  APAF1 activates CASP9.

## Genes
  PIK3CA (142085427): (RefSeq) phosphatidylinositol 4,5-bisphosphate 3-kinase catalytic subunit alpha isoform isoform X1 [K00922; EC 2.7.1.153]
  PIK3CB (142085627): (RefSeq) phosphatidylinositol 4,5-bisphosphate 3-kinase catalytic subunit beta isoform [K00922; EC 2.7.1.153]
  PIK3CD (142092416): (RefSeq) phosphatidylinositol 4,5-bisphosphate 3-kinase catalytic subunit delta isoform isoform X1 [K00922; EC 2.7.1.153]
  RNASEL (142085145): ribonuclease L [K01165]
  APAF1 (142082927): apoptotic protease-activating factor [K02084]
  142076694: apoptosis regulator BAX-like isoform X1 [K02159]
  BCL2 (142079043): apoptosis regulator Bcl-2 [K02161]
  CASP3 (142081904): (RefSeq) caspase-3 isoform X1 [K02187; EC 3.4.22.56]
  FADD (142088229): FAS-associated death domain protein [K02373]
  NFKB1 (142082059): nuclear factor NF-kappa-B p105 subunit [K02580]
  142074900: phosphoinositide-3-kinase regulatory subunit alpha/beta/delta [K02649]
  PIK3R1 (142075568): phosphoinositide-3-kinase regulatory subunit alpha/beta/delta [K02649]
  PIK3R3 (142084829): phosphoinositide-3-kinase regulatory subunit alpha/beta/delta [K02649]
  PIK3R2 (142093845): phosphoinositide-3-kinase regulatory subunit alpha/beta/delta [K02649]
  TNFRSF1A (142089610): tumor necrosis factor receptor superfamily member 1A [K03158]
  TRADD (142087158): tumor necrosis factor receptor type 1-associated DEATH domain protein [K03171]
  TRAF2 (142091243): (RefSeq) TNF receptor-associated factor 2 isoform X1 [K03173; EC 2.3.2.27]
  TRAF3 (142082708): TNF receptor-associated factor 3 [K03174]
  TRAF6 (142083152): (RefSeq) TNF receptor-associated factor 6 [K03175; EC 2.3.2.27]
  EIF2S1 (142082973): translation initiation factor 2 subunit 1 [K03237]
  EIF2B5 (142085381): translation initiation factor eIF-2B subunit epsilon [K03240]
  EIF2B3 (142084852): translation initiation factor eIF-2B subunit gamma [K03241]
  EIF2B4 (142079975): translation initiation factor eIF-2B subunit delta [K03680]
  EIF2B2 (142082864): translation initiation factor eIF-2B subunit beta [K03754]
  C3 (142073848): complement component 3 [K03990]
  C5 (142091576): complement component 5 [K03994]
  FASLG (142085098): tumor necrosis factor ligand superfamily member 6 [K04389]
  FAS (142084250): tumor necrosis factor receptor superfamily member 6 isoform X1 [K04390]
  CASP8 (142083694): (RefSeq) caspase-8 isoform X1 [K04398; EC 3.4.22.61]
  142083699: caspase-8-like isoform X1 [K04398; EC 3.4.22.61]
  CASP9 (142092499): (RefSeq) caspase-9 [K04399; EC 3.4.22.62]
  TAB1 (142084389): TAK1-binding protein 1 [K04403]
  TAB2 (142080557): TAK1-binding protein 2 [K04404]
  MAP3K7 (142080313): mitogen-activated protein kinase kinase kinase 7 isoform X1 [K04427; EC 2.7.11.25]
  JAK2 (142075612): (RefSeq) tyrosine-protein kinase JAK2 isoform X1 [K04447; EC 2.7.10.2]
  AKT2 (142074065): (RefSeq) RAC-beta serine/threonine-protein kinase [K04456; EC 2.7.11.1]
  AKT3 (142080700): (RefSeq) RAC-gamma serine/threonine-protein kinase [K04456; EC 2.7.11.1]
  AKT1 (142082681): (RefSeq) RAC-alpha serine/threonine-protein kinase [K04456; EC 2.7.11.1]
  CHUK (142084008): (RefSeq) inhibitor of nuclear factor kappa-B kinase subunit alpha isoform X1 [K04467; EC 2.7.11.10]
  142093659: interleukin 1 beta [K04519]
  BCL2L1 (142089846): Bcl-2-like 1 (apoptosis regulator Bcl-X) [K04570]
  IFNG (142083826): interferon gamma [K04687]
  SOCS3 (142090858): suppressor of cytokine signaling 3 [K04696]
  BID (142086529): BH3 interacting domain death agonist [K04726]
  MYD88 (142079658): myeloid differentiation primary response protein MyD88 [K04729]
  IRAK1 (142074253): (RefSeq) interleukin-1 receptor-associated kinase 1 isoform X1 [K04730; EC 2.7.11.1]
  IRAK4 (142081435): (RefSeq) interleukin-1 receptor-associated kinase 4 isoform X1 [K04733; EC 2.7.11.1]
  NFKBIA (142082906): NF-kappa-B inhibitor alpha [K04734]
  RELA (142074530): transcription factor p65 [K04735]
  IFNAR1 (142092009): interferon alpha/beta receptor 1 [K05130]
  IFNAR2 (142092015): interferon alpha/beta receptor 2 isoform X1 [K05131]
  IFNGR1 (142080487): interferon gamma receptor 1 [K05132]
  IFNGR2 (142091934): interferon gamma receptor 2 isoform X1 [K05133]
  TNFRSF14 (142092340): tumor necrosis factor receptor superfamily member 14 isoform X1 [K05152]
  TLR3 (142077168): (RefSeq) toll-like receptor 3 isoform X1 [K05401]
  IL6 (142079418): LOW QUALITY PROTEIN: interleukin-6 [K05405]
  IL12A (142085642): interleukin-12 subunit alpha [K05406]
  TBK1 (142081800): (RefSeq) serine/threonine-protein kinase TBK1 [K05410; EC 2.7.11.10]
  142075506: interferon alpha [K05414]
  142074659: interferon beta [K05415]
  142074692: interferon beta [K05415]
  142074712: interferon beta [K05415]
  142074713: interferon beta [K05415]
  142074715: interferon beta [K05415]
  142074742: interferon beta [K05415]
  142074762: interferon beta [K05415]
  142074763: interferon beta [K05415]
  142074764: interferon beta [K05415]
  142074765: interferon beta [K05415]
  142074774: interferon beta [K05415]
  142074775: interferon beta [K05415]
  142074793: interferon beta [K05415]
  142074803: interferon beta [K05415]
  142074804: interferon beta [K05415]
  142074812: interferon beta [K05415]
  142074815: interferon beta [K05415]
  142074898: interferon beta [K05415]
  142074909: interferon beta [K05415]
  142074931: interferon beta [K05415]
  142074932: interferon beta [K05415]
  142074933: interferon beta [K05415]
  142074935: interferon beta [K05415]
  142074936: interferon beta [K05415]
  142075121: interferon beta [K05415]
  142075161: interferon beta [K05415]
  142075229: interferon beta [K05415]
  142075334: interferon beta [K05415]
  142075339: interferon beta [K05415]
  142075374: interferon beta [K05415]
  142075375: interferon beta [K05415]
  142075451: interferon beta [K05415]
  142075473: interferon beta [K05415]
  142075474: interferon beta [K05415]
  142075495: interferon beta [K05415]
  142075496: interferon beta [K05415]
  142075559: interferon beta [K05415]
  142075560: interferon beta [K05415]
  142075565: interferon beta [K05415]
  142075588: interferon beta [K05415]
  142075605: interferon beta [K05415]
  142075606: interferon beta [K05415]
  142075701: interferon beta [K05415]
  142075719: interferon beta [K05415]
  142075720: interferon beta [K05415]
  142076093: interferon beta [K05415]
  142081565: interleukin 12B [K05425]
  IL12B (142088648): interleukin-12 subunit beta [K05425]
  142073863: tumor necrosis factor ligand superfamily member 14-like [K05477]
  142074132: antigen peptide transporter 1-like isoform X1 [K05653; EC 7.4.2.14]
  TAP2 (142074135): (RefSeq) antigen peptide transporter 2 [K05654; EC 7.4.2.14]
  142074136: antigen peptide transporter 2-like [K05654; EC 7.4.2.14]
  142074219: LOW QUALITY PROTEIN: antigen peptide transporter 2-like [K05654; EC 7.4.2.14]
  SRC (142089648): proto-oncogene tyrosine-protein kinase Src isoform X1 [K05704; EC 2.7.10.2]
  TICAM1 (142093801): toll-like receptor adapter molecule 1 [K05842]
  SYK (142076001): (RefSeq) tyrosine-protein kinase SYK [K05855; EC 2.7.10.2]
  NECTIN1 (142092524): nectin-1 [K06081]
  PPP1CB (142080815): serine/threonine-protein phosphatase PP1-beta catalytic subunit isoform X1 [K06269; EC 3.1.3.16]
  PPP1CA (142088273): serine/threonine-protein phosphatase PP1-alpha catalytic subunit isoform X1 [K06269; EC 3.1.3.16]
  PPP1CC (142090169): serine/threonine-protein phosphatase PP1-gamma catalytic subunit [K06269; EC 3.1.3.16]
  ITGA5 (142073646): (RefSeq) LOW QUALITY PROTEIN: integrin alpha-5 [K06484]
  ITGB3 (142091849): (RefSeq) integrin beta-3 [K06493]
  CD74 (142088901): (RefSeq) HLA class II histocompatibility antigen gamma chain isoform X1 [K06505]
  142074137: MHC class I antigen [K06751]
  142074139: MHC class II antigen [K06752]
  142074140: MHC class II antigen [K06752]
  142074141: MHC class II antigen [K06752]
  142074142: MHC class II antigen [K06752]
  142074143: MHC class II antigen [K06752]
  MTOR (142092437): (RefSeq) serine/threonine-protein kinase mTOR isoform X1 [K07203; EC 2.7.11.1]
  EIF4EBP1 (142093650): eukaryotic translation initiation factor 4E binding protein 1 [K07205]
  TSC1 (142091400): tuberous sclerosis 1 [K07206]
  TSC2 (142089281): tuberous sclerosis 2 [K07207]
  RHEB (142079641): Ras homolog enriched in brain [K07208]
  IKBKB (142093594): (RefSeq) inhibitor of nuclear factor kappa-B kinase subunit beta isoform X1 [K07209; EC 2.7.11.10]
  142074297: inhibitor of nuclear factor kappa-B kinase subunit gamma [K07210]
  IKBKE (142093063): (RefSeq) inhibitor of nuclear factor kappa-B kinase subunit epsilon [K07211; EC 2.7.11.10]
  PTPN11 (142090144): (RefSeq) tyrosine-protein phosphatase non-receptor type 11 isoform X1 [K07293; EC 3.1.3.48]
  142092398: tyrosine-protein phosphatase non-receptor type 11-like isoform X1 [K07293; EC 3.1.3.48]
  B2M (142086901): beta-2-microglobulin [K08055]
  PDIA3 (142086518): (RefSeq) protein disulfide-isomerase A3 [K08056; EC 5.3.4.1]
  CALR (142073885): calreticulin [K08057]
  CALR3 (142093700): calreticulin [K08057]
  CYCS (142079399): cytochrome c [K08738]
  142083629: cytochrome c [K08738]
  POU2F2 (142074369): POU domain transcription factor, class 2 [K09364]
  POU2F1 (142091036): POU domain transcription factor, class 2 [K09364]
  POU2F3 (142092558): POU domain transcription factor, class 2 [K09364]
  IRF7 (142088044): interferon regulatory factor 7 [K09447]
  TRAF5 (142080865): TNF receptor-associated factor 5 [K09849]
  TLR2 (142081993): (RefSeq) toll-like receptor 2 [K10159]
  142081994: toll-like receptor 2 type-2 [K10159]
  JAK1 (142084708): (RefSeq) tyrosine-protein kinase JAK1 isoform X1 [K11217; EC 2.7.10.2]
  TYK2 (142073941): (RefSeq) non-receptor tyrosine-protein kinase TYK2 [K11219; EC 2.7.10.2]
  STAT1 (142083741): signal transducer and activator of transcription 1 [K11220]
  STAT2 (142073781): signal transducer and activator of transcription 2 [K11221]
  142090718: C-C motif chemokine 5 [K12499]
  RIGI (142075525): (RefSeq) antiviral innate immune response receptor RIG-I isoform X1 [K12646; EC 5.6.2.6]
  IFIH1 (142083549): (RefSeq) interferon-induced helicase C domain-containing protein 1 isoform X1 [K12647; EC 5.6.2.6]
  MAVS (142081626): mitochondrial antiviral-signaling protein [K12648]
  CARD9 (142091447): caspase recruitment domain-containing protein 9 [K12794]
  ALYREF (142090837): THO complex subunit 4 [K12881]
  SRSF1 (142090444): serine/arginine-rich splicing factor 1 [K12890]
  SRSF2 (142091081): serine/arginine-rich splicing factor 2/8 [K12891]
  SRSF3 (142093146): serine/arginine-rich splicing factor 3 [K12892]
  142082987: serine/arginine-rich splicing factor 4/5/6 [K12893]
  SRSF5 (142082998): serine/arginine-rich splicing factor 4/5/6 [K12893]
  SRSF6 (142089586): serine/arginine-rich splicing factor 4/5/6 [K12893]
  SRSF4 (142092940): serine/arginine-rich splicing factor 4/5/6 [K12893]
  142081038: serine/arginine-rich splicing factor 7 [K12896]
  SRSF7 (142081042): serine/arginine-rich splicing factor 7 [K12896]
  BAK1 (142093198): Bcl-2 homologous antagonist/killer [K14021]
  NXF1 (142074485): LOW QUALITY PROTEIN: nuclear RNA export factor 1 [K14284]
  HCFC1 (142074299): host cell factor 1 [K14966]
  SRPK1 (142093231): (RefSeq) SRSF protein kinase 1 isoform X1 [K15409; EC 2.7.11.1]
  CFP (142077525): complement factor properdin [K15412]
  BIRC2 (142077846): baculoviral IAP repeat-containing protein 2/3 [K16060]
  EIF2AK2 (142080737): (RefSeq) interferon-induced, double-stranded RNA-activated protein kinase isoform X1 [K16195; EC 2.7.11.1]
  CGAS (142080240): (RefSeq) cyclic GMP-AMP synthase isoform X1 [K17834; EC 2.7.7.86]
  HCFC2 (142085380): host cell factor 2 [K27390]
  TAPBPL (142089262): tapasin-related protein [K28445]

This pathway is Herpes simplex virus 1 infection - Calonectris borealis (Cory's shearwater).
KEGG pathway cbor05168
Class: Human Diseases > Infectious disease: viral
